# Base excision repair - Bernardetia aquimarina
KEGG pathway ber03410
Organism: Bernardetia aquimarina (Prokaryotes > Bacteria > Bacteroidota > Bernardetia)
The steps and any description are KEGG's general ones. This genome's genes are matched to them by orthology.
Only part of this genome's gene assignments is listed here.
Class: Genetic Information Processing > Replication and repair

Genes
  ACE193_12630: DNA-3-methyladenine glycosylase family protein [K01247; EC 3.2.2.21]
  polA (ACE193_22245): DNA polymerase I [K02335; EC 2.7.7.7]
  mutY (ACE193_10860): A/G-specific adenine glycosylase [K03575; EC 3.2.2.31]
  ung (ACE193_05165): uracil-DNA glycosylase [K03648; EC 3.2.2.27]
  recJ (ACE193_17855): single-stranded-DNA-specific exonuclease [K07462; EC 3.1.-.-]
  nth (ACE193_11480): endonuclease III [K10773; EC 3.2.2.-, 4.2.99.18]
